Gluconeogenesis in Aliikangiella marina

Class: Carbohydrate biosynthesis. Proteins placed by automatic annotation (unreviewed entries).

Member: pyruvate, water dikinase (EC 2.7.9.2). Genes: ppsA (FLL45_09980, A0A545TDF5)
  pyruvate + ATP + H2O = phosphoenolpyruvate + AMP + phosphate + 2 H(+) [RHEA:11364]
Member: glucose-6-phosphate isomerase (EC 5.3.1.9). Genes: pgi (FLL45_13050, A0A545T995), pgi (FLL45_03545, A0A545TII3)
  alpha-D-glucose 6-phosphate = beta-D-fructose 6-phosphate [RHEA:11816]
Member: triose-phosphate isomerase (EC 5.3.1.1). Genes: tpiA (FLL45_06860, A0A545TBV9)
  D-glyceraldehyde 3-phosphate = dihydroxyacetone phosphate [RHEA:18585]
Member: phosphoenolpyruvate carboxykinase (ATP) (EC 4.1.1.49). Genes: pckA (FLL45_02340, A0A545THW0)
  oxaloacetate + ATP = phosphoenolpyruvate + ADP + CO2 [RHEA:18617]
